Organism: Xenorhabdus thuongxuanensis. Proteins placed by automatic annotation (unreviewed entries).

Member: thymidylate synthase (EC 2.1.1.45). Genes: thyA (Xentx_02286, A0A1Q5U110)
  dUMP + (6R)-5,10-methylene-5,6,7,8-tetrahydrofolate = 7,8-dihydrofolate + dTMP [RHEA:12104]

Pathway: dTTP biosynthesis (pyrimidine metabolism) in Xenorhabdus thuongxuanensis.
